Organism: Lonepinella koalarum. Proteins placed by automatic annotation (unreviewed entries).

Member: cysteine desulfurase (EC 2.8.1.7). Genes: iscS (EV692_2344, A0A4R1KMF6)
  (sulfur carrier)-H + L-cysteine = (sulfur carrier)-SH + L-alanine [RHEA:43892]

Pathway: iron-sulfur cluster biosynthesis (cofactor biosynthesis) in Lonepinella koalarum.
